Lipids in Neptunomonas qingdaonensis CGMCC 1 10971
Subsystem of EMBL GEMs Neptunomonas qingdaonensis CGMCC 1 10971, a genome-scale metabolic model of Neptunomonas qingdaonensis CGMCC 1 10971. It holds 5 reactions and 1 gene.
The model file names no subsystems; reactions are grouped by the subsystem or pathway that their identifiers have in BiGG, VMH, KEGG or MetaCyc, so a group may be only a fragment of its pathway.

1. Acetyl CoA C acyltransferase  decanoyl CoA, EC 2.3.1.16
   Acetyl-CoA + Decanoyl CoA <=> 3-Oxododecanoyl-CoA + CoA  (cytosol)

2. Acetyl CoA C acyltransferase  dodecanoyl CoA
   Acetyl-CoA + Dodecanoyl CoA n C120CoA <=> 3-Oxotetradecanoyl-CoA + CoA  (cytosol)

3. Acyl CoA dehydrogenase  2 methylbutnoyl CoA, EC 1.3.99.2
   O2 + 2 2-Methylbutanoyl-CoA => 2 H2O + 2 Trans-2-Methylbut-2-enoyl-CoA  (cytosol)
   Genes: WP_090727435.1

4. Acyl CoA dehydrogenase  decanoyl CoA, EC 1.1.1, 1.3.99.3
   NAD+ + Decanoyl CoA <=> Trans-Dec-2-enoyl-CoA + H+ + NADH  (cytosol)
   Genes: WP_090727435.1

5. Acyl CoA dehydrogenase  dodecanoyl CoA
   NAD+ + Dodecanoyl CoA n C120CoA <=> H+ + NADH + Trans Dodec 2 enoyl CoA  (cytosol)
   Genes: WP_090727435.1